A KEGG organism pathway
Organism: Nymphalis io (European peacock) (Eukaryotes > Animals > Insects > Lepidoptera)
Genes are placed on KEGG's reference pathway by orthology. The organism may not use every step.
Only part of this genome's gene assignments is listed here.

Reaction sequence 1 (genes listed for only part of it)
1) UDP-glucose <=> UDP-glucuronate. UDP-glucose + H2O + 2 NAD+ <=> UDP-glucuronate + 2 NADH + 2 H+ (R00286, EC 1.1.1.22). Catalysed by UDPglucose 6-dehydrogenase: sgl (126779532).
2) UDP-glucuronate <=> beta-D-Glucuronoside. UDP-glucuronate + ROH <=> UDP + beta-D-Glucuronoside (R01383, EC 2.4.1.17). Catalysed by glucuronosyltransferase: UGT44A1 (126769667), 126769674, 126769739, Ugt2 (126775796), UGT47A1 (126775971), 126777523, 126779518, 126779523.
3) beta-D-Glucuronoside => D-Glucuronate. H2O + beta-D-Glucuronoside <=> D-Glucuronate + Alcohol (R01478, EC 3.2.1.31). Catalysed by beta-glucuronidase: 126773620.
4) D-Glucuronate <=> L-Gulonate. L-Gulonate + NADP+ <=> D-Glucuronate + NADPH + H+ (R01481, EC 1.1.1.2). Catalysed by alcohol dehydrogenase (NADP+): 126775994, 126776006.
5) L-Gulonate <=> 3-Dehydro-L-gulonate. L-Gulonate + NAD+ <=> 3-Dehydro-L-gulonate + NADH + H+ (R02640, EC 1.1.1.45). Catalysed by L-gulonate 3-dehydrogenase: Had1 (126768828).
6) 3-Dehydro-L-gulonate <=> L-Xylulose. Reaction R01905.
7) L-Xylulose <=> Xylitol. Xylitol + NADP+ <=> L-Xylulose + NADPH + H+ (R01904, EC 1.1.1.10). Catalysed by L-xylulose reductase: 126770914.
8) Xylitol <=> D-Xylulose. Reaction R01896.
9) D-Xylulose <=> D-Xylulose 5-phosphate. ATP + D-Xylulose <=> ADP + D-Xylulose 5-phosphate (R01639, EC 2.7.1.17). Catalysed by xylulokinase: 126772939.

Further reactions
  D-Glucose 1-phosphate => UDP-glucose. UTP + D-Glucose 1-phosphate <=> Diphosphate + UDP-glucose (R00289, EC 2.7.7.9). Catalysed by UTP--glucose-1-phosphate uridylyltransferase: UGP (126776271).
  Xylitol <=> D-Xylose. Xylitol + NADP+ <=> D-Xylose + NADPH + H+ (R01431, EC 1.1.1.21). Catalysed by aldehyde reductase: 126779610, 126779611.
  D-Xylose => D-Xylonolactone. D-Xylose + NADP+ <=> D-Xylonolactone + NADPH + H+ (R01430, EC 1.1.1.179). Catalysed by dihydrodiol dehydrogenase / D-xylose 1-dehydrogenase (NADP): 126772379, 126772641, 126781878.
  D-Xylose <=> D-Xylulose (R01432, EC 5.3.1.5). Catalysed by xylose isomerase: 126774311.
  D-Ribulose 5-phosphate <=> D-Xylulose 5-phosphate (R01529, EC 5.1.3.1). Catalysed by ribulose-phosphate 3-epimerase: Rpe (126769294).
  D-Ribulose <=> D-Ribulose 5-phosphate. ATP + D-Ribulose <=> ADP + D-Ribulose 5-phosphate (R01526, EC 2.7.1.47). Catalysed by D-ribulokinase: 126770185.
  L-Arabitol <=> L-Arabinose. L-Arabitol + NAD+ <=> L-Arabinose + NADH + H+ (R01758, EC 1.1.1.21). Catalysed by aldehyde reductase: 126779610, 126779611.
  L-Arabitol <=> L-Arabinose. L-Arabitol + NADP+ <=> L-Arabinose + NADPH + H+ (R01759, EC 1.1.1.21). Catalysed by aldehyde reductase: 126779610, 126779611.
  D-Arabitol <=> D-Xylulose. D-Arabitol + NADP+ <=> D-Xylulose + NADPH + H+ (R07143, EC 1.1.1.287). Catalysed by D-arabinitol dehydrogenase (NADP+): 126778895, 126778897.
  D-Arabitol <=> D-Ribulose. D-Arabitol + NADP+ <=> D-Ribulose + NADPH + H+ (R07144, EC 1.1.1.287). Catalysed by D-arabinitol dehydrogenase (NADP+): 126778895, 126778897.

The pathway described above: Pentose and glucuronate interconversions - Nymphalis io (European peacock)
KEGG pathway niq00040
Class: Metabolism > Carbohydrate metabolism
